Legionella pneumophila PATHC007

Carbohydrate-active enzymes of this genome, by CAZy family (locus or protein name [GenBank protein]).
Taxonomy ID: 446
Lineage: cellular organisms; Bacteria; Pseudomonadati; Pseudomonadota; Gammaproteobacteria; Legionellales; Legionellaceae; Legionella
Glycoside Hydrolases (GH) in 22 proteins; GlycosylTransferases (GT) in 22 proteins; Carbohydrate Esterases (CE) in 3 proteins; Auxiliary Activitys (AA) in 1 proteins; Carbohydrate-Binding Modules (CBM) in 6 proteins

GH3
  OXA90_06060 [WAI74481.1]
  OXA90_04760 [WAI74238.1]
GH5
  OXA90_09645 [WAI72302.1]
GH13
  OXA90_08330 [WAI72064.1]
  OXA90_08340 [WAI72066.1]
  OXA90_12720 [WAI72876.1]
GH15
  OXA90_02465 (LegY) [WAI73806.1]
GH18
  OXA90_11055 [WAI72562.1]
  OXA90_05675 [WAI74409.1]
GH23
  OXA90_03655 [WAI74025.1]
GH23+CBM50+CBM50
  OXA90_05705 [WAI74414.1]
GH23+CBM50+CBM50+CBM50
  OXA90_06385 [WAI74542.1]
GH37
  OXA90_09395 [WAI72255.1]
GH73
  OXA90_06255 [WAI74519.1]
GH102
  OXA90_12810 [WAI72893.1]
  OXA90_10060 [WAI72378.1]
GH103
  OXA90_09350 (MltB) [WAI74860.1]
  OXA90_14755 [WAI73260.1]
GHnc
  OXA90_14870 [WAI73282.1]
  OXA90_06515 [WAI74568.1]
  OXA90_06930 [WAI74647.1]
  OXA90_07435 [WAI74745.1]
GT2
  OXA90_06910 [WAI74643.1]
  OXA90_04230 [WAI74136.1]
  OXA90_04235 [WAI74137.1]
  OXA90_04435 [WAI74175.1]
  OXA90_12465 [WAI72827.1]
GT4
  OXA90_14920 [WAI73291.1]
  OXA90_14930 (fragment) [WAI73293.1]
  OXA90_14615 [WAI73235.1]
  OXA90_08135 [WAI72027.1]
GT9
  OXA90_13510 [WAI73026.1]
GT19
  OXA90_14900 (LpxB) [WAI74892.1]
  OXA90_06730 (LpxB) [WAI74609.1]
GT28
  OXA90_04370 [WAI74162.1]
GT30
  OXA90_11665 (WaaA) [WAI72678.1]
GT32
  OXA90_09990 [WAI74866.1]
GT51
  OXA90_04960 [WAI74278.1]
  OXA90_08300 (PbpC) [WAI72059.1]
GT88
  OXA90_07325 (Lgt3) [WAI74724.1]
  OXA90_06715 [WAI74606.1]
GT119
  OXA90_06745 (RodA) [WAI74612.1]
  OXA90_13105 (FtsW) [WAI72948.1]
GT121
  OXA90_04440 [WAI74176.1]
CE4
  OXA90_08160 [WAI72032.1]
CE11
  OXA90_13070 (LpxC) [WAI72941.1]
CEnc
  OXA90_11680 [WAI72681.1]
AA10+CBM73
  OXA90_01280 [WAI73588.1]
CBM50
  OXA90_13530 [WAI73030.1]
  OXA90_06330 [WAI74532.1]
  OXA90_13005 [WAI72928.1]